MapMan bin: RNA biosynthesis > RNA polymerase II-dependent transcription > transcription initiation > TFIIh basal transcription factor complex > core module
Species: Zea mays
Database: MapMan bin assignment (MapMan store resource 537)
Identifier: 15.3.3.5.1
Parent bin: RNA biosynthesis > RNA polymerase II-dependent transcription > transcription initiation > TFIIh basal transcription factor complex
Child terms with annotated genes: RNA biosynthesis > RNA polymerase II-dependent transcription > transcription initiation > TFIIh basal transcription factor complex > core module > component RAD3/XPD (1); RNA biosynthesis > RNA polymerase II-dependent transcription > transcription initiation > TFIIh basal transcription factor complex > core module > component SSL1 (1); RNA biosynthesis > RNA polymerase II-dependent transcription > transcription initiation > TFIIh basal transcription factor complex > core module > component SSL2/XPB (1); RNA biosynthesis > RNA polymerase II-dependent transcription > transcription initiation > TFIIh basal transcription factor complex > core module > component TFB1 (1); RNA biosynthesis > RNA polymerase II-dependent transcription > transcription initiation > TFIIh basal transcription factor complex > core module > component TFB2 (1); RNA biosynthesis > RNA polymerase II-dependent transcription > transcription initiation > TFIIh basal transcription factor complex > core module > component TFB4 (1); RNA biosynthesis > RNA polymerase II-dependent transcription > transcription initiation > TFIIh basal transcription factor complex > core module > component TFB5 (2)

RNA biosynthesis > RNA polymerase II-dependent transcription > transcription initiation > TFIIh basal transcription factor complex > core module > component RAD3/XPD (1):
- LOC100285960 (DNA repair helicase UVH6)

RNA biosynthesis > RNA polymerase II-dependent transcription > transcription initiation > TFIIh basal transcription factor complex > core module > component SSL1 (1):
LOC100274342

RNA biosynthesis > RNA polymerase II-dependent transcription > transcription initiation > TFIIh basal transcription factor complex > core module > component SSL2/XPB (1):
- LOC103651319 (uncharacterized LOC103651319)

RNA biosynthesis > RNA polymerase II-dependent transcription > transcription initiation > TFIIh basal transcription factor complex > core module > component TFB1 (1):
LOC100193949

RNA biosynthesis > RNA polymerase II-dependent transcription > transcription initiation > TFIIh basal transcription factor complex > core module > component TFB2 (1):
LOC103645755

RNA biosynthesis > RNA polymerase II-dependent transcription > transcription initiation > TFIIh basal transcription factor complex > core module > component TFB4 (1):
LOC100192494

RNA biosynthesis > RNA polymerase II-dependent transcription > transcription initiation > TFIIh basal transcription factor complex > core module > component TFB5 (2):
LOC100281631, Zm00001d031102
